Organism: Adhaeretor mobilis HG15A2, genome GCF_007741515.1 (Planctomycetota); 1 of 3 orthologous groups of one pathway present.

- ThrC, Threonine synthase (COG0498; EC 4.2.3.1): HG15A2_RS15095 (WP_246117751.1, 471 aa)
  O-phospho-L-homoserine + H2O = L-threonine + phosphate
Not found in this genome: ThrB (COG0083), SrkA (COG2334)

Pathway or system: Threonine biosynthesis.
